Organism: Bordetella genomosp. 12. Proteins placed by automatic annotation (unreviewed entries).

Sub-pathway: (R)-lactate from methylglyoxal
Step 1 of 2: lactoylglutathione lyase (EC 4.4.1.5). Genes: CAL22_04270 (A0A261VW71)
  (R)-S-lactoylglutathione = methylglyoxal + glutathione [RHEA:19069]
Step 2 of 2: hydroxyacylglutathione hydrolase (EC 3.1.2.6). Genes: gloB (CAL22_03125, A0A261VUP3)
  an S-(2-hydroxyacyl)glutathione + H2O = a 2-hydroxy carboxylate + glutathione + H(+) [RHEA:21864]

Pathway: methylglyoxal degradation (secondary metabolite metabolism) in Bordetella genomosp. 12.
